Glycerol degradation via glycerol kinase pathway in Runella aurantiaca

Class: Polyol metabolism. Proteins placed by automatic annotation (unreviewed entries).

Sub-pathway: sn-glycerol 3-phosphate from glycerol
Step 1 of 1: glycerol kinase (EC 2.7.1.30). Genes: glpK (DVG78_13370, A0A369IAT1)
  glycerol + ATP = sn-glycerol 3-phosphate + ADP + H(+) [RHEA:21644]
